# Protein homeostasis > ubiquitin-proteasome system > ubiquitin-fold protein conjugation > Cullin-based ubiquitylation complexes > CUL4-DDB1 E3 ubiquitin ligase complexes > substrate adaptor activities > substrate adaptor (OZS3)

Organism: Manihot esculenta
Source: MapMan bin assignment (MapMan store resource 540)

Genes assigned to this bin (1):
- LOC110630172 (WD repeat-containing protein 70)

Identifier: 19.2.2.8.3.4.1
Parent bin: Protein homeostasis > ubiquitin-proteasome system > ubiquitin-fold protein conjugation > Cullin-based ubiquitylation complexes > CUL4-DDB1 E3 ubiquitin ligase complexes > substrate adaptor activities
